# Bacterial secretion system - Carnobacterium maltaromaticum
KEGG pathway cml03070
Organism: Carnobacterium maltaromaticum (Prokaryotes > Bacteria > Bacilli > Carnobacterium)
The steps and any description are KEGG's general ones. This genome's genes are matched to them by orthology.
Class: Environmental Information Processing > Membrane transport

[Genes]
* secE (BN424_3468): preprotein translocase, SecE subunit [K03073]
* secG (BN424_873): preprotein translocase, SecG subunit [K03075]
* secY (BN424_3418): preprotein translocase, SecY subunit [K03076]
* yajC (BN424_2075): preprotein translocase, YajC subunit [K03210]
* yidC (BN424_2116): membrane insertase, YidC/Oxa1 family domain protein [K03217]
* yidC (BN424_3657): membrane insertase, YidC/Oxa1 family domain protein [K03217]
* secA (BN424_2734): preprotein translocase, SecA subunit [K03070; EC 7.4.2.8]
* ftsY (BN424_1476): signal recognition particle-docking protein FtsY [K03110]
* ffh (BN424_1478): signal recognition particle protein [K03106; EC 3.6.5.4]
